One subsystem of Gut microbiome atlas model msp_0912, a genome-scale metabolic model of unclassified Clostridiales 5 (metagenomic species pangenome msp_0912): 8 reactions.
The model file names no subsystems; reactions are grouped by the subsystem or pathway that their identifiers have in BiGG, VMH, KEGG or MetaCyc, so a group may be only a fragment of its pathway.

1. D-Glucitol:NAD+ 2-oxidoreductase, EC 1.1.1.14, 1.1.1.15
   NAD + Sorbitol <=> NADH + H+ + D-Fructose  (cytosol)

2. Protein-N(pai)-phosphohistidine:sugar N(pai)-phosphotransferase, EC 2.7.1.69
   H+ + D-Fructose + Protein N-pros-phosphohistidine => D-fructose-1-phosphate + Protein histidine  (cytosol)

3. D-Fructose 1-phosphate D-glyceraldehyde-3-phosphate-lyase, EC 4.1.2.13
   D-fructose-1-phosphate => Glycerone-phosphate + D-Glyceraldehyde  (cytosol)

4. L-Fuculose-1-phosphate lactaldehyde-lyase, EC 4.1.2.17
   L-Fuculose1-phosphate <=> Glycerone-phosphate + L-Lactaldehyde  (cytosol)

5. ATP:D-glucose 6-phosphotransferase, EC 2.7.1.1, 2.7.1.7
   ATP + D-Mannose => ADP + D-mannose-6-phosphate  (cytosol)

6. D-Mannose 6-phosphate 1,6-phosphomutase, EC 5.4.2.8
   D-mannose-6-phosphate <=> D-Mannose1-phosphate  (cytosol)

7. GTP:alpha-D-mannose-1-phosphate guanylyltransferase, EC 2.7.7.13
   GTP + D-Mannose1-phosphate <=> PPi + GDP-mannose  (cytosol)

8. Protein-N(pai)-phosphohistidine:sugar N(pai)-phosphotransferase, EC 2.7.1.69
   H+ + D-Mannose + Protein N-pros-phosphohistidine => D-mannose-6-phosphate + Protein histidine  (cytosol)

Subsystem: Fructose and mannose metabolism